# IgSF CAM signaling - Scheffersomyces stipitis
KEGG pathway pic04517
Organism: Scheffersomyces stipitis (Eukaryotes > Fungi > Ascomycetes > Pichiomycetes)
Derived from the reference map by orthology, which does not show that the pathway is active here.

[Interactions and regulation (reference wiring, genes placed by orthology)]
CST20 activates CDC42.
PICST_65459 [WASL] indirectly activates ARC19 group (ARC19, ARC18, ARP3, ARP2, ARP10, ARC35, PICST_61268 [ARPC5], PICST_62437 [ARPC1A_B]).

[Genes]
TUB1 (PICST_89181): Tubulin alpha chain [K07374]
TUB2 (PICST_84476): Tubulin beta chain (Beta tubulin) [K07375]
PICST_54635: predicted protein [K10418]
PICST_30484: predicted protein [K04513]
RHO1 (PICST_35392): GTP-binding protein, rho subfamily [K04513]
PICST_40058: predicted protein [K04513]
CST20 (PICST_84188): serine/threonine kinase [K04409; EC 2.7.11.1]
CDC42 (PICST_35277): Cell division control protein 42 homolog [K04393]
RIM11 (PICST_77550): ser/thr protein kinase [K03083; EC 2.7.11.26]
PICST_65459: actin assembly factor [K23612]
MYO1 (PICST_66079): Myosin-1 (Type II myosin) [K10352]
PICST_56002: predicted protein [K07941]
ARP2 (PICST_36825): endocytosis and membrane growth and polarity [K17260]
ARP10 (PICST_64180): Actin-like protein (Actin-related protein 2) [K17260]
ARP3 (PICST_84432): actin-related protein [K18584]
PICST_62437: component of the ARP2-3 complex [K05757]
ARC35 (PICST_85872): Arp complex subunit [K05758]
ARC18 (PICST_67752): subunit of the Arp2/3 complex [K05756]
ARC19 (PICST_49017): Arp complex subunit [K05755]
PICST_61268: predicted protein [K05754]
PICST_81215: protein kinase [K02677; EC 2.7.11.13]
